C5-Branched dibasic acid metabolism in Yersinia canariae
Subsystem of 2607663.3 (emmamglass/ProbioticsAndWomensHealth), a genome-scale metabolic model of Yersinia canariae. It holds 5 reactions and 7 genes.
The model file names no subsystems; reactions are grouped by the subsystem or pathway that their identifiers have in BiGG, VMH, KEGG or MetaCyc, so a group may be only a fragment of its pathway.
Gene identifiers with a prefix, such as kma:B9H00_06165, appear to be sequence matches in KEGG and can belong to other species.

reaction | equation | compartment | EC | gene rule | PMID
Succinyl-CoA:citramalate CoA-transferase | S-Citramalate + Succinyl-CoA <=> L-Citramalyl-CoA + Succinate | cytosol | 2.8.3.7 | kma:B9H00_06165 or llg:44548918_02119 | -
Succinyl-CoA:citramalate CoA-transferase | Itaconate + Succinyl-CoA <=> Itaconyl-CoA + Succinate | cytosol | 2.8.3.20, 2.8.3.7 | kma:B9H00_06165 or llg:44548918_02119 | -
Itaconate--CoA ligase (ADP-forming) | ATP + CoA + Itaconate <=> ADP + Phosphate + Itaconyl-CoA | cytosol | 6.2.1.5 | yfr:AW19_518 or yca:F0T03_15335 | -
L-threo-3-Methylaspartate carboxy-aminomethylmutase | L-threo-3-Methylaspartate <=> L-Glutamate | cytosol | 5.4.99.1 | yca:F0T03_21030 or yca:F0T03_21040 | -
L-threo-3-Methylaspartate ammonia-lyase | L-threo-3-Methylaspartate => Mesaconate + NH3 | cytosol | 4.3.1.2 | yca:F0T03_21045 | -

Genes: kma:B9H00_06165, llg:44548918_02119, yca:F0T03_21030, yca:F0T03_21040, yfr:AW19_518, yca:F0T03_15335, yca:F0T03_21045